Organism: Pseudoduganella lurida. Proteins placed by automatic annotation (unreviewed entries).

Sub-pathway: alpha-ribazole from 5,6-dimethylbenzimidazole
Step 1 of 2: nicotinate-nucleotide--dimethylbenzimidazole phosphoribosyltransferase (EC 2.4.2.21). Genes: cobT (IP91_05133, A0A562QU34)
  5,6-dimethylbenzimidazole + nicotinate beta-D-ribonucleotide = alpha-ribazole 5'-phosphate + nicotinate + H(+) [RHEA:11196]

Pathway: alpha-ribazole biosynthesis (nucleoside biosynthesis) in Pseudoduganella lurida.
